Cysteine biosynthesis in Leptospirillum ferriphilum ML-04

Genome GCF_000299235.1 (Other_Bacteria); 4 of 8 orthologous groups present.

- MET3, Sulfate adenylyltransferase small subunit (COG2046; EC 2.7.7.4): LFML04_RS02375 (WP_014960249.1, 393 aa)
- CysI, Sulfite reductase beta subunit (hemoprotein) (COG0155; EC 1.8.1.2): LFML04_RS06805 (WP_014961136.1, 547 aa)
- CysE, Serine acetyltransferase (COG1045; EC 2.3.1.30): LFML04_RS06085 (WP_038506971.1, 218 aa)
- CysK, Cysteine synthase (COG0031; EC 2.5.1.47): LFML04_RS04285 (WP_014960629.1, 312 aa)
Not found in this genome: CysN (COG2895), CysC (COG0529), CysH (COG0175), CysJ (COG0369)
